Organism: Ananas comosus
Source: MapMan bin assignment (PLAZA 5.0)

Catalytic component (2):
Aco017103, LOC109703511

Membrane-anchor component (1):
- LOC109728876 (UDP-N-acetylglucosamine transferase subunit ALG14 homolog)

MapMan bin: Protein modification > glycosylation > N-linked glycosylation > dolichol-phosphate-linked oligosaccharide precursor assembly > ALG13-ALG14 UDP-N-acetylglucosamine transferase heterodimer
Identifier: 18.1.1.4.2
Parent bin: Protein modification > glycosylation > N-linked glycosylation > dolichol-phosphate-linked oligosaccharide precursor assembly
Child terms with annotated genes: Protein modification > glycosylation > N-linked glycosylation > dolichol-phosphate-linked oligosaccharide precursor assembly > ALG13-ALG14 UDP-N-acetylglucosamine transferase heterodimer > catalytic component ALG13 (2); Protein modification > glycosylation > N-linked glycosylation > dolichol-phosphate-linked oligosaccharide precursor assembly > ALG13-ALG14 UDP-N-acetylglucosamine transferase heterodimer > membrane-anchor component ALG14 (1)
